Organism: Nitrincola iocasae. Proteins placed by automatic annotation (unreviewed entries).

Other members. Genes: F5I99_04675 (A0A5J6LBP9), F5I99_04680 (A0A5J6LJP5)

Pathway: isopentenyl diphosphate biosynthesis via mevalonate pathway (isoprenoid biosynthesis) in Nitrincola iocasae.
